Protein homeostasis > ubiquitin-proteasome system > ubiquitin-fold protein conjugation > ubiquitin conjugation (ubiquitylation) > ubiquitin-ligase E3 activities > RING-domain E3 ligase activities > E3 ubiquitin ligase (BRG)
Solanum tuberosum, MapMan bin assignment (PLAZA 5.0)

Identifier: 19.2.2.1.4.3.11
Parent bin: Protein homeostasis > ubiquitin-proteasome system > ubiquitin-fold protein conjugation > ubiquitin conjugation (ubiquitylation) > ubiquitin-ligase E3 activities > RING-domain E3 ligase activities

Genes assigned to this bin (2):
- LOC102579240 (probable BOI-related E3 ubiquitin-protein ligase 3)
- LOC102579383 (BOI-related E3 ubiquitin-protein ligase 1-like)
